Regulon: Lj5g3v1601810 targets
Species: Lotus japonicus
Database: PlantRegMap
Method: promoter motif matches that lie in conserved elements or pass the FunTFBS conservation filter

Targets with a functional binding site (FunTFBS) (6):
Lj1g3v0672200, Lj1g3v1812240, Lj1g3v4752490, Lj1g3v5033430, Lj2g3v0777190, Lj6g3v2017490

Targets with a motif in a conserved element (113):
Lj0g3v0051089, Lj0g3v0051109, Lj0g3v0051119, Lj0g3v0051129, Lj0g3v0051149, Lj0g3v0113739, Lj0g3v0139159, Lj0g3v0141019, Lj0g3v0141029, Lj0g3v0175079, Lj0g3v0236249, Lj0g3v0236259, Lj0g3v0236749, Lj0g3v0289979, Lj0g3v0291789, Lj0g3v0292969, Lj0g3v0294139, Lj0g3v0294839, Lj0g3v0296569, Lj0g3v0296899, Lj0g3v0296909, Lj0g3v0297119, Lj0g3v0297359, Lj0g3v0299849, Lj0g3v0300299,
Lj0g3v0301299, Lj0g3v0301829, Lj0g3v0302309, Lj0g3v0302819, Lj0g3v0306819, Lj0g3v0308029, Lj0g3v0308839, Lj0g3v0309079, Lj0g3v0309919, Lj0g3v0310519, Lj0g3v0311229, Lj0g3v0311839, Lj0g3v0313619, Lj0g3v0313649, Lj0g3v0322879, Lj0g3v0323239, Lj0g3v0324329, Lj0g3v0325479, Lj0g3v0325829, Lj0g3v0326339, Lj0g3v0326349, Lj0g3v0326469, Lj0g3v0327129, Lj0g3v0327819, Lj0g3v0331839,
Lj0g3v0335389, Lj0g3v0335509, Lj0g3v0335769, Lj0g3v0336169, Lj0g3v0337269, Lj0g3v0337569, Lj0g3v0337769, Lj0g3v0339679, Lj0g3v0339809, Lj0g3v0340089, Lj0g3v0340309, Lj0g3v0340939, Lj0g3v0340949, Lj0g3v0341049.3, Lj0g3v0342329, Lj0g3v0343759, Lj0g3v0344169, Lj0g3v0353519, Lj0g3v0355329, Lj0g3v0358529, Lj1g3v0129860, Lj1g3v2610280, Lj1g3v2806670, Lj1g3v4515520, Lj1g3v4834060,
Lj1g3v4835170, Lj2g3v0659280, Lj2g3v1016630, Lj2g3v1368190, Lj2g3v1734680, Lj2g3v2003000, Lj2g3v2125730, Lj2g3v3084310, Lj3g3v1407350, Lj3g3v2723700, Lj3g3v2723720, Lj4g3v0072410, Lj4g3v0119760, Lj4g3v1287280, Lj4g3v1332650, Lj4g3v1332660, Lj4g3v1332670, Lj4g3v1332680, Lj4g3v1881520, Lj4g3v2288080, Lj4g3v2539340, Lj4g3v2742750, Lj4g3v2949970, Lj5g3v1117220, Lj5g3v2057530,
Lj5g3v2058540, Lj6g3v0528370, Lj6g3v1693460, Lj6g3v2044540, Ljchlorog3v0013050, Ljchlorog3v0013070, Ljchlorog3v0013090, Ljchlorog3v0013100, Ljchlorog3v0013110, Ljchlorog3v0013550, Ljchlorog3v0013570, Ljchlorog3v0013580, Ljchlorog3v0013600
